# Phenylalanine metabolism - Thauera chlorobenzoica
KEGG pathway tcl00360
Organism: Thauera chlorobenzoica (Prokaryotes > Bacteria > Betaproteobacteria > Thauera)
Derived from the reference map by orthology, which does not show that the pathway is active here.
Class: Metabolism > Amino acid metabolism

Phenylacetate degradation, phenylaxetate => acetyl-CoA/succinyl-CoA (module M00878, partly present):
1. Phenylacetic acid => Phenylacetyl-CoA. ATP + Phenylacetic acid + CoA <=> AMP + Diphosphate + Phenylacetyl-CoA (R02539, EC 6.2.1.30). Catalysed by phenylacetate-CoA ligase: Tchl_2131, Tchl_2100.
2. Phenylacetyl-CoA => 2-(1,2-Epoxy-1,2-dihydrophenyl)acetyl-CoA. Phenylacetyl-CoA + Oxygen + NADPH + H+ <=> 2-(1,2-Epoxy-1,2-dihydrophenyl)acetyl-CoA + H2O + NADP+ (R09838, EC 1.14.13.149). Catalysed by ring-1,2-phenylacetyl-CoA epoxidase subunit PaaA: Tchl_2101; ring-1,2-phenylacetyl-CoA epoxidase subunit PaaB: Tchl_2102; ring-1,2-phenylacetyl-CoA epoxidase subunit PaaC: Tchl_2103; ring-1,2-phenylacetyl-CoA epoxidase subunit PaaD: Tchl_2104; ring-1,2-phenylacetyl-CoA epoxidase subunit PaaE: Tchl_2105.
3. 2-(1,2-Epoxy-1,2-dihydrophenyl)acetyl-CoA <=> 2-Oxepin-2(3H)-ylideneacetyl-CoA (R09837, EC 5.3.3.18). Catalysed by 2-(1,2-epoxy-1,2-dihydrophenyl)acetyl-CoA isomerase: Tchl_0718, Tchl_2098.
4. 2-Oxepin-2(3H)-ylideneacetyl-CoA => 3-Oxo-5,6-dehydrosuberyl-CoA semialdehyde. Reaction R09836. No gene is listed for this step.
5. 3-Oxo-5,6-dehydrosuberyl-CoA semialdehyde => 3-Oxo-5,6-dehydrosuberyl-CoA. Reaction R09820. No gene is listed for this step.
6. 3-Oxo-5,6-dehydrosuberyl-CoA => 5-Carboxy-2-pentenoyl-CoA. 3-Oxo-5,6-dehydrosuberyl-CoA + CoA <=> 5-Carboxy-2-pentenoyl-CoA + Acetyl-CoA (R09839, EC 2.3.1.223). Catalysed by 2-(1,2-epoxy-1,2-dihydrophenyl)acetyl-CoA isomerase: Tchl_0718, Tchl_2098.
7. 5-Carboxy-2-pentenoyl-CoA => (3S)-3-Hydroxyadipyl-CoA. 5-Carboxy-2-pentenoyl-CoA + H2O <=> (3S)-3-Hydroxyadipyl-CoA (R06942, EC 4.2.1.17). Catalysed by enoyl-CoA hydratase: Tchl_0609, Tchl_2973.
8. (3S)-3-Hydroxyadipyl-CoA => 3-Oxoadipyl-CoA. (3S)-3-Hydroxyadipyl-CoA + NAD+ <=> 3-Oxoadipyl-CoA + NADH + H+ (R06941, EC 1.1.1.157). Catalysed by 3-hydroxybutyryl-CoA dehydrogenase: Tchl_3376, Tchl_3399, Tchl_3419.
9. 3-Oxoadipyl-CoA => Succinyl-CoA. Reaction R00829. No gene is listed for this step.

Further reactions:
* trans-3-Hydroxycinnamate => trans-2,3-Dihydroxycinnamate. trans-3-Hydroxycinnamate + Oxygen + NADH + H+ <=> trans-2,3-Dihydroxycinnamate + H2O + NAD+ (R06787, EC 1.14.13.127). Catalysed by 3-(3-hydroxy-phenyl)propionate hydroxylase: Tchl_0093, Tchl_1491.
* 3-(3-Hydroxyphenyl)propanoic acid => 3-(2,3-Dihydroxyphenyl)propanoate. 3-(3-Hydroxyphenyl)propanoic acid + Oxygen + NADH + H+ <=> 3-(2,3-Dihydroxyphenyl)propanoate + H2O + NAD+ (R06786, EC 1.14.13.127). Catalysed by 3-(3-hydroxy-phenyl)propionate hydroxylase: Tchl_0093, Tchl_1491.
* Phenylacetyl-CoA => Phenylglyoxylyl-CoA. Phenylacetyl-CoA + H2O + 2 Quinone <=> Phenylglyoxylyl-CoA + 2 Hydroquinone (R07222, EC 1.17.5.1). Catalysed by phenylacetyl-CoA:acceptor oxidoreductase accessory protein: Tchl_0105; phenylacetyl-CoA:acceptor oxidoreductase: Tchl_0104, Tchl_2139, Tchl_0789; phenylacetyl-CoA:acceptor oxidoreductase 27-kDa subunit: Tchl_2138, Tchl_0103; phenylacetyl-CoA:acceptor oxidoreductase 26-kDa subunit: Tchl_2137, Tchl_0102.
* Phenylglyoxylyl-CoA => alpha-Oxo-benzeneacetic acid. Phenylglyoxylyl-CoA + H2O <=> alpha-Oxo-benzeneacetic acid + CoA (R07294, EC 3.1.2.25). Catalysed by phenylacetyl-CoA:acceptor oxidoreductase accessory protein: Tchl_0105; phenylacetyl-CoA:acceptor oxidoreductase: Tchl_0104, Tchl_2139, Tchl_0789; phenylacetyl-CoA:acceptor oxidoreductase 27-kDa subunit: Tchl_2138, Tchl_0103; phenylacetyl-CoA:acceptor oxidoreductase 26-kDa subunit: Tchl_2137, Tchl_0102.
* alpha-Oxo-benzeneacetic acid => Benzoyl-CoA. alpha-Oxo-benzeneacetic acid + CoA + NAD+ <=> Benzoyl-CoA + CO2 + NADH + H+ (R02450, EC 1.2.1.58). Catalysed by phenylglyoxylate dehydrogenase alpha subunit: Tchl_2134; phenylglyoxylate dehydrogenase beta subunit: Tchl_2132; phenylglyoxylate dehydrogenase gamma subunit: Tchl_2136; phenylglyoxylate dehydrogenase delta subunit: Tchl_2135; phenylglyoxylate dehydrogenase epsilon subunit: Tchl_2133.
* Phenylacetyl-CoA => Phenylacetic acid. Phenylacetyl-CoA + H2O <=> Phenylacetic acid + CoA (R09840, EC 3.1.2.-). Catalysed by acyl-CoA thioesterase: Tchl_2099.
* Phenylpyruvate <=> L-Phenylalanine. L-Phenylalanine + 2-Oxoglutarate <=> Phenylpyruvate + L-Glutamate (R00694, EC 2.6.1.57, 2.6.1.9). Catalysed by histidinol-phosphate aminotransferase: Tchl_2050, Tchl_0633; aromatic-amino-acid transaminase: Tchl_2377.
* D-Phenylalanine => Phenylpyruvate. D-Phenylalanine + H2O + Quinone <=> Phenylpyruvate + Ammonia + Hydroquinone (R01374, EC 1.4.5.1). Catalysed by D-amino-acid dehydrogenase: Tchl_0998.
* D-Phenylalanine <=> Phenylpyruvate. D-Phenylalanine + 2-Oxoglutarate <=> Phenylpyruvate + D-Glutamate (R01582, EC 2.6.1.21). Catalysed by D-alanine transaminase: Tchl_0151.
* L-Phenylalanine => 2-Phenylacetamide. L-Phenylalanine + Oxygen <=> 2-Phenylacetamide + CO2 (R00698, EC 1.11.1.21). Catalysed by catalase-peroxidase: Tchl_0026.

Compounds on the reference map, across all species:
Pyruvate; Acetyl-CoA; Succinate; L-Phenylalanine; L-Tyrosine; Acetaldehyde; Succinyl-CoA; Fumarate; Phenylpyruvate; trans-Cinnamate; Benzoyl-CoA; Phenylacetyl-CoA; 2-Hydroxy-2,4-pentadienoate; Phenylacetaldehyde; 4-Hydroxyphenylacetate; 3-(2-Hydroxyphenyl)propanoate; trans-2-Hydroxycinnamate; alpha-Oxo-benzeneacetic acid; 3-Oxoadipyl-CoA; D-Phenylalanine; 2-Phenylacetamide; 2-Hydroxy-3-phenylpropenoate; N-Acetyl-L-phenylalanine; 4-Hydroxy-2-oxopentanoate; 3-(2,3-Dihydroxyphenyl)propanoate; Phenylacetylglutamine; 2-Hydroxy-6-oxonona-2,4-diene-1,9-dioate; Phenethylamine; 3-Hydroxyphenylacetate; Phenylacetylglycine; Phenyllactate; Phenylpropanoate; 2-Hydroxyphenylacetate; Phenylethyl alcohol; 2,6-Dihydroxyphenylacetate; Phenylacetic acid; 3-(3-Hydroxyphenyl)propanoic acid; cis-3-(Carboxy-ethyl)-3,5-cyclo-hexadiene-1,2-diol; trans-3-Hydroxycinnamate; cis-3-(3-Carboxyethenyl)-3,5-cyclohexadiene-1,2-diol; trans-2,3-Dihydroxycinnamate; 2-Hydroxy-6-ketononatrienedioate; 5-Carboxy-2-pentenoyl-CoA; (3S)-3-Hydroxyadipyl-CoA; Phenylglyoxylyl-CoA; 3-Oxo-5,6-dehydrosuberyl-CoA; 3-Oxo-5,6-dehydrosuberyl-CoA semialdehyde; 2-Oxepin-2(3H)-ylideneacetyl-CoA; 2-(1,2-Epoxy-1,2-dihydrophenyl)acetyl-CoA

Related pathways:
* Glycolysis / Gluconeogenesis; Citrate cycle (TCA cycle); Tyrosine metabolism; Benzoate degradation; Phenylalanine, tyrosine and tryptophan biosynthesis; Styrene degradation
